MapMan bin: Protein translocation > peroxisome > importomer translocation system > receptor export system > PEX1-PEX6 membrane anchor component PEX26
Species: Oryza sativa Kitaake
Database: MapMan bin assignment (PLAZA 5.0)
Identifier: 23.4.1.5.2
Parent bin: Protein translocation > peroxisome > importomer translocation system > receptor export system

Genes assigned to this bin (1):
- OsKitaake06g272400
